# beta-Alanine metabolism - Clavibacter capsici
KEGG pathway ccap00410
Organism: Clavibacter capsici (Prokaryotes > Bacteria > Actinomycetota > Clavibacter)
Derived from the reference map by orthology, which does not show that the pathway is active here.
Class: Metabolism > Metabolism of other amino acids

Reactions
Propanoyl-CoA <=> Propenoyl-CoA. Propanoyl-CoA + Oxygen <=> Propenoyl-CoA + Hydrogen peroxide (R12356, EC 1.3.3.6). Catalysed by acyl-CoA oxidase: AES38_03605.
3-Oxopropanoate => Acetyl-CoA. 3-Oxopropanoate + CoA + NAD+ <=> Acetyl-CoA + CO2 + NADH + H+ (R00705, EC 1.2.1.18, 1.2.1.27). Catalysed by malonate-semialdehyde dehydrogenase (acetylating) / methylmalonate-semialdehyde dehydrogenase: AES38_03385.
3-Oxopropanoate => Acetyl-CoA. 3-Oxopropanoate + CoA + NADP+ <=> Acetyl-CoA + CO2 + NADPH + H+ (R00706, EC 1.2.1.18). Catalysed by malonate-semialdehyde dehydrogenase (acetylating) / methylmalonate-semialdehyde dehydrogenase: AES38_03385.
beta-Alanine <=> 3-Oxopropanoate. beta-Alanine + 2-Oxoglutarate <=> 3-Oxopropanoate + L-Glutamate (R00908, EC 2.6.1.19). Catalysed by 4-aminobutyrate aminotransferase / (S)-3-amino-2-methylpropionate transaminase / 5-aminovalerate transaminase: AES38_10565.
beta-Alanine => Pantothenate. ATP + (R)-Pantoate + beta-Alanine <=> AMP + Diphosphate + Pantothenate (R02473, EC 6.3.2.1). Catalysed by pantoate--beta-alanine ligase: AES38_03825.
L-Aspartate => beta-Alanine. L-Aspartate <=> beta-Alanine + CO2 (R00489, EC 4.1.1.11). Catalysed by aspartate 1-decarboxylase: AES38_02145.
